Purine nucleoside salvage in Methanothermobacter tenebrarum

Class: Purine metabolism. Proteins placed by automatic annotation (unreviewed entries).

Member: S-methyl-5'-thioinosine phosphorylase (EC 2.4.2.44). Genes: DPC56_00265 (A0A328PER0)
  S-methyl-5'-thioinosine + phosphate = 5-(methylsulfanyl)-alpha-D-ribose 1-phosphate + hypoxanthine [RHEA:30643]
